L-isoleucine biosynthesis in Lupinus angustifolius

Class: Amino-acid biosynthesis. Proteins placed by automatic annotation (unreviewed entries).

Sub-pathway: 2-oxobutanoate from L-threonine
Step 1 of 1: threonine ammonia-lyase (EC 4.3.1.19). Genes: TanjilG_25495 (A0A4P1QT26), TanjilG_16065 (A0A4P1RGV5)
  L-threonine = 2-oxobutanoate + NH4(+) [RHEA:22108]

Sub-pathway: L-isoleucine from 2-oxobutanoate
Step 1 of 4: acetolactate synthase (EC 2.2.1.6). Genes: TanjilG_26605 (A0A4P1QPS7), TanjilG_08025 (A0A4P1RM79)
  2 pyruvate + H(+) = (2S)-2-acetolactate + CO2 [RHEA:25249]
Step 2 of 4: ketol-acid reductoisomerase (NADP(+)) (EC 1.1.1.86); ketol-acid reductoisomerase [NAD(P)(+)] (EC 1.1.1.383). Genes: TanjilG_11671 (A0A1J7GZE8), TanjilG_31841 (A0A1J7HAB5), TanjilG_23177 (A0A394DKX1)
  (2R)-2,3-dihydroxy-3-methylbutanoate + NADP(+) = (2S)-2-acetolactate + NADPH + H(+) [RHEA:22068]
  (2R,3R)-2,3-dihydroxy-3-methylpentanoate + NADP(+) = (S)-2-ethyl-2-hydroxy-3-oxobutanoate + NADPH + H(+) [RHEA:13493]
Step 3 of 4: dihydroxy-acid dehydratase (EC 4.2.1.9). Genes: TanjilG_06839 (A0A1J7G652)
  (2R)-2,3-dihydroxy-3-methylbutanoate = 3-methyl-2-oxobutanoate + H2O [RHEA:24809]
  (2R,3R)-2,3-dihydroxy-3-methylpentanoate = (S)-3-methyl-2-oxopentanoate + H2O [RHEA:27694]

Not placed at a step:
Other members. Genes: TanjilG_24283 (A0A1J7HDV1)
